A KEGG organism pathway
Organism: Chromobacterium subtsugae (Prokaryotes > Bacteria > Betaproteobacteria > Chromobacterium)
The steps and any description are KEGG's general ones. This genome's genes are matched to them by orthology.
Only part of this genome's gene assignments is listed here.

## Reaction sequence 1 (genes listed for only part of it)
1. L-Glutamate => N-Acetyl-L-glutamate. Acetyl-CoA + L-Glutamate <=> CoA + N-Acetyl-L-glutamate (R00259, EC 2.3.1.1). Catalysed by amino-acid N-acetyltransferase: argA (U6115_07670).
2. N-Acetyl-L-glutamate => N-Acetyl-L-glutamate 5-phosphate. ATP + N-Acetyl-L-glutamate <=> ADP + N-Acetyl-L-glutamate 5-phosphate (R02649, EC 2.7.2.8). Catalysed by acetylglutamate kinase: argB (U6115_04700).
3. N-Acetyl-L-glutamate 5-phosphate => N-Acetyl-L-glutamate 5-semialdehyde. N-Acetyl-L-glutamate 5-semialdehyde + Orthophosphate + NADP+ <=> N-Acetyl-L-glutamate 5-phosphate + NADPH + H+ (R03443, EC 1.2.1.38). Catalysed by N-acetyl-gamma-glutamyl-phosphate reductase: argC (U6115_05920).
4. N-Acetyl-L-glutamate 5-semialdehyde => N-Acetylornithine. Reaction R02283.
5. N-Acetylornithine => L-Ornithine. Reaction R00669 or R02282.

## Further reactions
N-(L-Arginino)succinate => L-Arginine + Fumarate. N-(L-Arginino)succinate <=> Fumarate + L-Arginine (R01086, EC 4.3.2.1). Catalysed by argininosuccinate lyase: argH (U6115_00575).
L-Glutamine => Carbamoyl phosphate. 2 ATP + L-Glutamine + HCO3- + H2O <=> 2 ADP + Orthophosphate + L-Glutamate + Carbamoyl phosphate (R00575, EC 6.3.5.5). Catalysed by carbamoyl-phosphate synthase large subunit: carB (U6115_05255); carbamoyl-phosphate synthase small subunit: carA (U6115_05245).
L-Glutamate <=> Ammonia. L-Glutamate + NAD+ + H2O <=> 2-Oxoglutarate + Ammonia + NADH + H+ (R00243, EC 1.4.1.2). Catalysed by glutamate dehydrogenase: U6115_09000.
L-Arginine <=> L-Citrulline. L-Arginine + H2O <=> L-Citrulline + Ammonia (R00552, EC 3.5.3.6). Catalysed by arginine deiminase: U6115_05365.
L-Glutamine => Ammonia. L-Glutamine + H2O <=> L-Glutamate + Ammonia (R00256, EC 6.3.5.5). Catalysed by carbamoyl-phosphate synthase large subunit: carB; carbamoyl-phosphate synthase small subunit: carA.

The pathway described above: Arginine biosynthesis - Chromobacterium subtsugae
KEGG pathway csut00220
Class: Metabolism > Amino acid metabolism
